Organism: Virgisporangium ochraceum. Proteins placed by automatic annotation (unreviewed entries).

Member: cytochrome-c oxidase (EC 7.1.1.9). Genes: coxA (Voc01_068150, A0A8J3ZZ25)
  4 Fe(II)-[cytochrome c] + O2 + 8 H(+)(in) = 4 Fe(III)-[cytochrome c] + 2 H2O + 4 H(+)(out) [RHEA:11436]

Pathway: oxidative phosphorylation (energy metabolism) in Virgisporangium ochraceum.
